Purine salvage in Roseobacter litoralis Och 149

Genome GCF_000154785.2 (Alphaproteobacteria); 5 of 5 orthologous groups present.

- DeoD, Purine-nucleoside phosphorylase (COG0813; EC 2.4.2.1): RLO149_RS14950 (WP_013962940.1, 234 aa)
  (1) a purine D-ribonucleoside + phosphate = a purine nucleobase + alpha-D-ribose 1-phosphate. (2) a purine 2'-deoxy-D-ribonucleoside + phosphate = a purine nucleobase + 2-deoxy-alpha-D-ribose 1-phosphate
- XapA, Purine nucleoside phosphorylase (COG0005; EC 2.4.2.1): RLO149_RS06210 (WP_013961226.1, 290 aa)
  (1) a purine D-ribonucleoside + phosphate = a purine nucleobase + alpha-D-ribose 1-phosphate. (2) a purine 2'-deoxy-D-ribonucleoside + phosphate = a purine nucleobase + 2-deoxy-alpha-D-ribose 1-phosphate
- Apt, Adenine/guanine phosphoribosyltransferases (COG0503; EC 2.4.2.7): RLO149_RS06200 (WP_013961224.1, 176 aa), RLO149_RS10160 (WP_013961996.1, 206 aa)
  AMP + diphosphate = 5-phospho-alpha-D-ribose 1-diphosphate + adenine
- HptA, Hypoxanthine-guanine phosphoribosyltransferase (COG0634; EC 2.4.2.8): RLO149_RS08670 (WP_013961704.1, 181 aa)
  IMP + diphosphate = hypoxanthine + 5-phospho-alpha-D-ribose 1-diphosphate
- Hpt1, Hypoxanthine phosphoribosyltransferase (COG2236; EC  2.4.2.8;EC 2.4.2.22): RLO149_RS11755 (WP_013962314.1, 176 aa)
  IMP + diphosphate = hypoxanthine + 5-phospho-alpha-D-ribose 1-diphosphate; XMP + diphosphate = xanthine + 5-phospho-alpha-D-ribose 1-diphosphate
